cadmium transport I

Organism: Zea mays Oh43
Source: MaizeGDB_E2P2_Oh43 E2P2 pathway table (computationally predicted pathway/genome database)

Identifier: PWY-6213
Pathway class: Transport
Evidence in the reference record: experimental
References: PMID 15013746

Summary (from the reference record of this pathway):
Note: The existence of this pathway has been computationally predicted in more than one plant species. The set of predicted target species can be identified by clicking on the computer icon in the upper right corner of the pathway page and reading the CURATOR11 references. Preliminary reviews by PMN curators, based on various criteria, indicate that the pathway might be relevant in the predicted target species. Nevertheless, experimental evidence to support the existence of this pathway in these species was not found through a literature scan. Summary from MetaCyc: Heavy metal transporters are involved acquisition and compartmentation, metal absorption and detoxication. In food crops and economically important plants the excess accumulation of heavy metals is a severe problem and affects yields. On the other hand plants are used to remove excess metal contamination from soils in a process called bioremediation [PMID 15013746]. This pathway describes the transporter involved in the transport of Cd2+.

Steps:
1. Cd2+ [in] + ATP [in] + H2O [in] => Cd2+ [out] + ADP [in] + phosphate [in] + H+ [in] (EC 7.2.2.21; 3.6.3.3-RXN)
   enzyme: Cd(2+)-exporting ATPase, encoded by Zm00039ab095710, Zm00039ab095720, Zm00039ab231500, Zm00039ab309620

Genes (4): Zm00039ab095710, Zm00039ab095720, Zm00039ab231500, Zm00039ab309620
